One subsystem of EMBL GEMs Lutibacter maritimus DSM 24450, a genome-scale metabolic model of Lutibacter maritimus DSM 24450: 42 reactions and 22 genes.
The model file names no subsystems; reactions are grouped by the subsystem or pathway that their identifiers have in BiGG, VMH, KEGG or MetaCyc, so a group may be only a fragment of its pathway.

1. Acetyl-CoA C-acyltransferase (decanoyl-CoA) (r), EC 2.3.1.9
   3-Oxododecanoyl-CoA + CoA => Acetyl-CoA + Decanoyl-CoA (n-C10:0CoA)  (cytosol)
   Genes: WP_090228043.1

2. Acetyl-CoA C-acetyltransferase, EC 2.3.1.9
   2 Acetyl-CoA <=> Acetoacetyl-CoA + CoA  (cytosol)
   Genes: WP_090228043.1 or WP_090229205.1

3. 3-hydroxyacyl-CoA dehydrogenase (acetoacetyl-CoA), EC 1.1.1.35
   Acetoacetyl-CoA + H+ + NADH <=> (S)-3-Hydroxybutanoyl-CoA + NAD+  (cytosol)
   Genes: WP_090222398.1

4. 3-hydroxyacyl-CoA dehydratase (3-hydroxybutanoyl-CoA), EC 4.2.1.55
   (S)-3-Hydroxybutanoyl-CoA <=> Crotonoyl-CoA + H2O  (cytosol)
   Genes: WP_090227274.1

5. Acyl-CoA dehydrogenase (butanoyl-CoA), EC 1.3.99.3
   Butanoyl-CoA + FAD <=> Crotonoyl-CoA + FADH2  (cytosol)
   Genes: WP_090228612.1 or WP_090228809.1

6. Acetyl-CoA C-acyltransferase (butanoyl-CoA) (r), EC 2.3.1.9
   Acetyl-CoA + Butanoyl-CoA <=> 3-Oxohexanoyl-CoA + CoA  (cytosol)
   Genes: WP_090228043.1

7. 3-hydroxyacyl-CoA dehydrogenase (3-oxohexanoyl-CoA), EC 1.1.1.35
   3-Oxohexanoyl-CoA + H+ + NADH <=> (S)-3-Hydroxyhexanoyl-CoA + NAD+  (cytosol)
   Genes: WP_090222398.1 or WP_090228039.1

8. 3-hydroxyacyl-CoA dehydratase (3-hydroxyhexanoyl-CoA), EC 4.2.1.74
   (S)-3-Hydroxyhexanoyl-CoA <=> H2O + Trans-Hex-2-enoyl-CoA  (cytosol)
   Genes: WP_090223752.1 or WP_090227274.1

9. Acyl-CoA dehydrogenase (hexanoyl-CoA), EC 1.3.99.3
   FAD + Hexanoyl-CoA (n-C6:0CoA) <=> FADH2 + Trans-Hex-2-enoyl-CoA  (cytosol)
   Genes: WP_090228612.1 or WP_090228809.1

10. Acetyl-CoA C-acyltransferase (hexanoyl-CoA) (r), EC 2.3.1.9
   Acetyl-CoA + Hexanoyl-CoA (n-C6:0CoA) <=> 3-Oxooctanoyl-CoA + CoA  (cytosol)
   Genes: WP_090228043.1

11. 3-hydroxyacyl-CoA dehydrogenase (3-oxooctanoyl-CoA), EC 1.1.1.35
   3-Oxooctanoyl-CoA + H+ + NADH <=> (S)-3-Hydroxyoctanoyl-CoA + NAD+  (cytosol)
   Genes: WP_090222398.1 or WP_090228039.1

12. 3-hydroxyacyl-CoA dehydratase (3-hydroxyoctanoyl-CoA), EC 4.2.1.74
   (S)-3-Hydroxyoctanoyl-CoA <=> H2O + Trans-Oct-2-enoyl-CoA  (cytosol)
   Genes: WP_090223752.1 or WP_090227274.1

13. Acyl-CoA dehydrogenase (octanoyl-CoA), EC 1.3.99.3
   FAD + Octanoyl-CoA (n-C8:0CoA) <=> FADH2 + Trans-Oct-2-enoyl-CoA  (cytosol)
   Genes: WP_090228612.1

14. Acetyl-CoA C-acyltransferase (octanoyl-CoA) (r), EC 2.3.1.9
   Acetyl-CoA + Octanoyl-CoA (n-C8:0CoA) <=> 3-Oxodecanoyl-CoA + CoA  (cytosol)
   Genes: WP_090228043.1

15. 3-hydroxyacyl-CoA dehydrogenase (3-oxodecanoyl-CoA), EC 1.1.1.35
   3-Oxodecanoyl-CoA + H+ + NADH <=> (S)-3-Hydroxydecanoyl-CoA + NAD+  (cytosol)
   Genes: WP_090222398.1 or WP_090228039.1

16. 3-hydroxyacyl-CoA dehydratase (3-hydroxydecanoyl-CoA), EC 4.2.1.74
   (S)-3-Hydroxydecanoyl-CoA <=> Trans-Dec-2-enoyl-CoA + H2O  (cytosol)
   Genes: WP_090223752.1 or WP_090227274.1

17. Acyl-CoA dehydrogenase (decanoyl-CoA), EC 1.3.99.3
   Decanoyl-CoA (n-C10:0CoA) + FAD <=> Trans-Dec-2-enoyl-CoA + FADH2  (cytosol)
   Genes: WP_090228612.1

18. Acetyl-CoA C-acyltransferase (dodecanoyl-CoA) (r), EC 2.3.1.9
   Acetyl-CoA + Dodecanoyl-CoA (n-C12:0CoA) <=> 3-Oxotetradecanoyl-CoA + CoA  (cytosol)
   Genes: WP_090228043.1

19. 3-hydroxyacyl-CoA dehydrogenase (3-oxotetradecanoyl-CoA), EC 1.1.1.35
   3-Oxotetradecanoyl-CoA + H+ + NADH <=> (S)-3-Hydroxytetradecanoyl-CoA + NAD+  (cytosol)
   Genes: WP_090222398.1 or WP_090228039.1

20. 3-hydroxyacyl-CoA dehydratase (3-hydroxytetradecanoyl-CoA), EC 4.2.1.74
   (S)-3-Hydroxytetradecanoyl-CoA <=> H2O + Trans-Tetradec-2-enoyl-CoA  (cytosol)
   Genes: WP_090223752.1 or WP_090227274.1

21. Acyl-CoA dehydrogenase (tetradecanoyl-CoA), EC 1.3.99.3
   FAD + Tetradecanoyl-CoA (n-C14:0CoA) <=> FADH2 + Trans-Tetradec-2-enoyl-CoA  (cytosol)
   Genes: WP_090228612.1

22. 3-cis-2-trans-enoyl-CoA isomerase, EC 5.3.3.8
   Tetradecenoyl-CoA (n-C14:1CoA) <=> Trans-Tetradec-2-enoyl-CoA  (cytosol)
   Genes: WP_090227274.1

23. Acetyl-CoA C-acyltransferase (tetradecanoyl-CoA) (r), EC 2.3.1.9
   Acetyl-CoA + Tetradecanoyl-CoA (n-C14:0CoA) <=> 3-Oxohexadecanoyl-CoA + CoA  (cytosol)
   Genes: WP_090228043.1

24. 3-hydroxyacyl-CoA dehydrogenase (3-oxohexadecanoyl-CoA), EC 1.1.1.35
   3-Oxohexadecanoyl-CoA + H+ + NADH <=> (S)-3-Hydroxyhexadecanoyl-CoA + NAD+  (cytosol)
   Genes: WP_090222398.1 or WP_090228039.1

25. 3-hydroxyacyl-CoA dehydratase (3-hydroxyhexadecanoyl-CoA), EC 4.2.1.74
   (S)-3-Hydroxyhexadecanoyl-CoA <=> H2O + Trans-Hexadec-2-enoyl-CoA  (cytosol)
   Genes: WP_090223752.1 or WP_090227274.1

26. Acyl-CoA dehydrogenase (hexadecanoyl-CoA), EC 1.3.99.3
   FAD + Palmitoyl-CoA (n-C16:0CoA) <=> FADH2 + Trans-Hexadec-2-enoyl-CoA  (cytosol)
   Genes: WP_090228612.1

27. 3-cis-2-trans-enoyl-CoA isomerase, EC 5.3.3.8
   Hexadecenoyl-CoA (n-C16:1CoA) <=> Trans-Hexadec-2-enoyl-CoA  (cytosol)
   Genes: WP_090227274.1

28. Acetyl-CoA acyltransferase (hexadecanoyl-CoA), (r)
   3-Oxooctadecanoyl-CoA + CoA <=> Acetyl-CoA + Palmitoyl-CoA (n-C16:0CoA)  (cytosol)

29. Acetyl-CoA carboxylase, EC 6.4.1.2
   Acetyl-CoA + ATP + Bicarbonate => ADP + H+ + Malonyl-CoA + Phosphate  (cytosol)
   Genes: (WP_090225585.1 and WP_090229868.1) or (WP_090224273.1 and WP_090224275.1 and WP_090225158.1 and WP_090228883.1)

30. Malonyl-CoA-ACP transacylase, EC 2.3.1.86
   Acyl carrier protein + Malonyl-CoA <=> CoA + Malonyl-[acyl-carrier protein]  (cytosol)
   Genes: WP_090225292.1 or (WP_089380648.1 and WP_090225292.1)

31. Beta-ketoacyl-ACP synthase, EC 2.3.1.86
   Acetyl-ACP + H+ + Malonyl-[acyl-carrier protein] => Acyl carrier protein + Acetoacetyl-ACP + CO2  (cytosol)
   Genes: WP_090223915.1 or WP_090224277.1 or (WP_090223915.1 and WP_090228450.1)

32. Acetyl-CoA ACP transacylase, EC 2.3.1.86
   Acyl carrier protein + Acetyl-CoA <=> Acetyl-ACP + CoA  (cytosol)
   Genes: WP_090223915.1 or WP_090224277.1 or WP_090228450.1 or WP_090230543.1 or (WP_089380648.1 and WP_090230543.1)

33. Beta-ketoacyl-ACP synthase (2), EC 2.3.1.180
   Acetyl-CoA + H+ + Malonyl-[acyl-carrier protein] => Acetoacetyl-ACP + CO2 + CoA  (cytosol)
   Genes: WP_090223915.1 or WP_090224277.1 or WP_090230543.1 or (WP_090223915.1 and WP_090228450.1)

34. 3-hydroxy-myristoyl-ACP synthesis
   Dodecanoyl-ACP (n-C12:0ACP) + 2 H+ + Malonyl-[acyl-carrier protein] + NADPH => (R)-3-Hydroxytetradecanoyl-[acyl-carrier protein] + Acyl carrier protein + CO2 + NADP+  (cytosol)
   Genes: (WP_090222718.1 and WP_090223915.1 and WP_090228450.1) or (WP_090223915.1 and WP_090228450.1 and WP_090229397.1)

35. Malonyl-ACP decarboxylase, EC 4.1.1.87
   H+ + Malonyl-[acyl-carrier protein] => Acetyl-ACP + CO2  (cytosol)
   Genes: WP_090223915.1 or WP_090224277.1

36. Acyl-CoA dehydrogenase (dodecanoyl-CoA), EC 1.3.99.3
   Dodecanoyl-CoA (n-C12:0CoA) + FAD => Trans-Dodec-2-enoyl-CoA + FADH2  (cytosol)
   Genes: WP_090228612.1

37. 3-hydroxyacyl-CoA dehydratase (3-hydroxydodecanoyl-CoA), EC 4.2.1.74
   (S)-3-Hydroxydodecanoyl-CoA <=> Trans-Dodec-2-enoyl-CoA + H2O  (cytosol)
   Genes: WP_090227274.1

38. Acyl-CoA dehydrogenase (octadecanoyl-CoA)
   FAD + Stearoyl-CoA (n-C18:0CoA) <=> FADH2 + Trans-Octadec-2-enoyl-CoA  (cytosol)
   Genes: WP_090228612.1

39. 3-cis-2-trans-enoyl-CoA isomerase, EC 5.3.3.8
   Octadecenoyl-CoA (n-C18:1CoA) <=> Trans-Octadec-2-enoyl-CoA  (cytosol)
   Genes: WP_090227274.1

40. 3-hydroxyacyl-CoA dehydratase (3-hydroxyoctadecanoyl-CoA), EC 4.2.1.134
   (S)-3-Hydroxyoctadecanoyl-CoA <=> H2O + Trans-Octadec-2-enoyl-CoA  (cytosol)
   Genes: WP_090227274.1

41. 3-hydroxyacyl-CoA dehydrogenase (3-oxododecanoyl-CoA), EC 1.1.1.35
   3-Oxododecanoyl-CoA + H+ + NADH <=> (S)-3-Hydroxydodecanoyl-CoA + NAD+  (cytosol)
   Genes: WP_090222398.1 or WP_090228039.1

42. 3-hydroxyacyl-CoA dehydrogenase (3-oxooctadecanoyl-CoA), peroxisomal, EC 1.1.1.35
   3-Oxooctadecanoyl-CoA + H+ + NADH <=> (S)-3-Hydroxyoctadecanoyl-CoA + NAD+  (cytosol)
   Genes: WP_090222398.1

Genes: WP_090228043.1, WP_090229205.1, WP_090225585.1, WP_090229868.1, WP_090224273.1, WP_090224275.1, WP_090225158.1, WP_090228883.1, WP_090228612.1, WP_090228809.1, WP_090223915.1, WP_090224277.1, WP_090228450.1, WP_090230543.1, WP_089380648.1, WP_090227274.1, WP_090223752.1, WP_090222398.1, WP_090228039.1, WP_090222718.1, WP_090229397.1, WP_090225292.1

Subsystem: Membrane Lipid Metabolism